EMBL GEMs Saccharopolyspora flava DSM 44771: Reactions with no subsystem
Organism: Saccharopolyspora flava DSM 44771
20 reactions and 16 genes.

1. Alcohol dehydrogenase (propanol), EC 1.1.1.202
   NAD+ + 1-Propanol <=> H+ + NADH + Propanal  (cytosol)
   Genes: WP_093421730.1 or WP_093421738.1

2. Arsenate reductase (thioredoxin), EC 1.20.4.4
   Arsenate + Reduced thioredoxin => Arsenite + H2O + Oxidized thioredoxin  (cytosol)
   Genes: WP_093424072.1

3. 4 carboxymuconolactone decarboxylase, EC 4.1.1.44
   4-Carboxymuconolactone => CO2 + H+ + 5-Oxo-4,5-dihydrofuran-2-acetate  (cytosol)
   Genes: WP_093415877.1

4. CYSS2, EC 2.5.1.47
   O-Acetyl-L-serine + Thiosulfate => Acetate + S-Sulfo-L-cysteine  (cytosol)
   Genes: WP_093416256.1

5. Cystathionine b synthase
   L-Homocysteine + L-Serine => H2O + L Cystathionine  (cytosol)

6. Cystathionine g lyase
   H2O + L Cystathionine => 2-Oxobutanoate + L-Cysteine + Ammonium  (cytosol)
   Genes: WP_093415602.1

7. Biomass reaction
   0.000215957 10-Formyltetrahydrofolate + 0.497466 L-Alanine + 0.000215957 S-Adenosyl-L-methionine + 0.286451 L-Arginine + 0.233442 L-Asparagine + 0.233442 L-Aspartate + 52.4155 ATP + 0.00504062 Calcium + 0.00504062 Chloride + 0.000557809 CoA + 9.68419e-05 Co2+ + 0.129292 CTP + 0.000686609 Cu2+ + 0.0886878 L-Cysteine + 0.0253397 DATP + 0.0261638 DCTP + 0.0261638 DGTP + 0.0253397 DTTP + 0.000215957 FAD + 0.00650293 Fe2+ + 0.00756142 Fe3+ + 0.254849 L-Glutamine + 0.254849 L-Glutamate + 0.59329 Glycine + 0.208303 GTP + 47.0666 H2O + 0.0917461 L-Histidine + 0.281354 L-Isoleucine + 0.189029 Potassium + 0.436303 L-Leucine + 0.332324 L-Lysine + 0.148832 L-Methionine + 0.00840103 Magnesium + 0.000215957 5,10-Methylenetetrahydrofolate + 0.000669178 Mn2+ + 9.68419e-05 Menaquinol 8 + 0.00177318 NAD+ + 0.000432883 NADP+ + 0.179414 L-Phenylalanine + 0.214074 L-Proline + 0.000215957 Pyridoxal 5'-phosphate + 0.000215957 Riboflavin + 0.208977 L-Serine + 0.004201 Sulfate + 0.000215957 5,6,7,8-Tetrahydrofolate + 0.000215957 Thiamine diphosphate + 0.245675 L-Threonine + 0.0550478 L-Tryptophan + 0.133541 L-Tyrosine + 0.0968419 Undecaprenyl-diphospho-N-acetylmuramoyl-(N-acetylglucosamine)-L-ala-D-glu-meso-2,6-diaminopimeloyl-D-ala-D-ala + 0.139553 UTP + 0.409798 L-Valine + 0.000330231 Zinc => 52.2462 ADP + 52.2462 H+ + 52.242 Phosphate + 0.749462 Diphosphate  (cytosol)

8. 3 hydroxyacyl CoA dehydratase  3 hydroxydodecanoyl CoA
   (S)-3-Hydroxydodecanoyl-CoA <=> H2O + Trans Dodec 2 enoyl CoA  (cytosol)
   Genes: WP_093415887.1 or WP_093423541.1

9. NAD(P)H-flavin oxidoreductase, EC 1.5.1.39
   Reduced FMN + NADP+ => FMN + H+ + NADPH  (cytosol)
   Genes: WP_093422904.1

10. Acetohydroxy acid isomeroreductase, EC 1.1.1.86
   (S)-2-Acetolactate + H+ + NADPH => (R)-2,3-Dihydroxy-3-methylbutanoate + NADP+  (cytosol)
   Genes: WP_093413488.1

11. 3-ketoacyl-CoA thiolase, EC 2.3.1.9
   3-Oxohexanoyl-CoA + CoA => Acetyl-CoA + Butanoyl-CoA  (cytosol)
   Genes: WP_093419717.1 or WP_093423956.1 or WP_093423984.1

12. Hydroxymethylglutaryl CoA synthase (ir), EC 2.3.3.10
   Acetoacetyl-CoA + Acetyl-CoA + H2O => CoA + H+ + Hydroxymethylglutaryl CoA  (cytosol)

13. 3-ketoacyl-CoA thiolase, EC 2.3.1.9
   3-Oxooctanoyl-CoA + CoA => Acetyl-CoA + Hexanoyl-CoA (n-C6:0CoA)  (cytosol)
   Genes: WP_093419717.1 or WP_093423956.1 or WP_093423984.1

14. 3-ketoacyl-CoA thiolase, EC 2.3.1.9
   3-Oxodecanoyl-CoA + CoA => Acetyl-CoA + Octanoyl-CoA (n-C8:0CoA)  (cytosol)
   Genes: WP_093419717.1 or WP_093423956.1 or WP_093423984.1

15. 3-ketoacyl-CoA thiolase, EC 2.3.1.9
   3-Oxododecanoyl-CoA + CoA => Acetyl-CoA + Decanoyl-CoA (n-C10:0CoA)  (cytosol)
   Genes: WP_093419717.1 or WP_093423956.1 or WP_093423984.1

16. 3-ketoacyl-CoA thiolase, EC 2.3.1.9
   3-Oxotetradecanoyl-CoA + CoA => Acetyl-CoA + Dodecanoyl-CoA (n-C12:0CoA)  (cytosol)
   Genes: WP_093419717.1 or WP_093423956.1 or WP_093423984.1

17. 3-ketoacyl-CoA thiolase, EC 2.3.1.9
   3-Oxohexadecanoyl-CoA + CoA => Acetyl-CoA + Tetradecanoyl-CoA (n-C14:0CoA)  (cytosol)
   Genes: WP_093419717.1 or WP_093423956.1 or WP_093423984.1

18. OP4ENH3, EC 4.2.1.80
   H2O + 2-Oxopent-4-enoate => 4-Hydroxy-2-oxopentanoate  (cytosol)
   Genes: WP_093422454.1

19. Phosphoglycerate mutase, EC 5.4.2.12
   3-Phospho-D-glycerate <=> D-Glycerate 2-phosphate  (cytosol)
   Genes: WP_093423448.1

20. PPGKr, EC 3.1.3.9
   D-Glucose 6-phosphate + H2O => D-Glucose + Phosphate  (cytosol)
   Genes: WP_093416523.1

Genes: WP_093421730.1, WP_093421738.1, WP_093424072.1, WP_093415877.1, WP_093416256.1, WP_093415602.1, WP_093415887.1, WP_093423541.1, WP_093422904.1, WP_093413488.1, WP_093419717.1, WP_093423956.1, WP_093423984.1, WP_093422454.1, WP_093423448.1, WP_093416523.1